DNA replication in Vibrio ouci

Class: Genetic information processing. Proteins placed by automatic annotation (unreviewed entries).

Member: ribonucleoside-diphosphate reductase (EC 1.17.4.1). Genes: ELS82_07035 (A0A4Y8WJH5)
  a 2'-deoxyribonucleoside 5'-diphosphate + [thioredoxin]-disulfide + H2O = a ribonucleoside 5'-diphosphate + [thioredoxin]-dithiol [RHEA:23252]
Other members. Genes: ELS82_07040 (A0A4Y8WHK4)
